A KEGG organism pathway
Organism: Pyrobaculum ferrireducens (Prokaryotes > Archaea > Thermoproteota > Pyrobaculum)
Genes are placed on KEGG's reference pathway by orthology. The organism may not use every step.

## Reaction sequence 1 (genes listed for only part of it)
Step 1: L-Aspartate => 4-Phospho-L-aspartate. ATP + L-Aspartate <=> ADP + 4-Phospho-L-aspartate (R00480, EC 2.7.2.4). Catalysed by aspartate kinase: P186_1639.
Step 2: 4-Phospho-L-aspartate => L-Aspartate 4-semialdehyde. L-Aspartate 4-semialdehyde + Orthophosphate + NADP+ <=> 4-Phospho-L-aspartate + NADPH + H+ (R02291, EC 1.2.1.11). Catalysed by aspartate-semialdehyde dehydrogenase: P186_1640.
Step 3: L-Aspartate 4-semialdehyde <=> L-Homoserine. L-Homoserine + NAD+ <=> L-Aspartate 4-semialdehyde + NADH + H+ (R01773, EC 1.1.1.3). Catalysed by homoserine dehydrogenase: P186_1661. Alternatively: L-Homoserine + NADP+ <=> L-Aspartate 4-semialdehyde + NADPH + H+ (R01775, EC 1.1.1.3). Catalysed by homoserine dehydrogenase: P186_1661.
Step 4: L-Homoserine <=> O-Succinyl-L-homoserine. Reaction R01777. No gene is listed for this step.
Step 5: O-Succinyl-L-homoserine => L-Cystathionine. O-Succinyl-L-homoserine + L-Cysteine <=> L-Cystathionine + Succinate (R03260, EC 2.5.1.48). Catalysed by cystathionine gamma-synthase: P186_1184.
Step 6: From the product of step 3: L-Homoserine => O-Phospho-L-homoserine. ATP + L-Homoserine <=> ADP + O-Phospho-L-homoserine (R01771, EC 2.7.1.39). Catalysed by homoserine kinase: P186_0854.
Step 7: O-Phospho-L-homoserine => L-Cystathionine. Reaction R13363. No gene is listed for this step.
Step 8: L-Cystathionine => L-Homocysteine. Reaction R01286. No gene is listed for this step.
Step 9: L-Homocysteine => L-Methionine. 5-Methyltetrahydropteroyltri-L-glutamate + L-Homocysteine <=> Tetrahydropteroyltri-L-glutamate + L-Methionine (R04405, EC 2.1.1.14). Catalysed by 5-methyltetrahydropteroyltriglutamate--homocysteine methyltransferase: P186_0832.

## Reaction sequence 2 (genes listed for only part of it)
Step 1: L-Methionine => S-Adenosyl-L-methionine. Orthophosphate + Diphosphate + S-Adenosyl-L-methionine <=> ATP + L-Methionine + H2O (R00177, EC 2.5.1.6). Catalysed by S-adenosylmethionine synthetase: P186_2190.
Step 2: S-Adenosyl-L-methionine => S-Adenosyl-L-homocysteine. S-Adenosyl-L-methionine + DNA cytosine <=> S-Adenosyl-L-homocysteine + 5-Methylcytosine in DNA (R04858, EC 2.1.1.37). Catalysed by DNA (cytosine-5)-methyltransferase 1: P186_0028, P186_1393, P186_1413.
Step 3: S-Adenosyl-L-homocysteine => L-Homocysteine. S-Adenosyl-L-homocysteine + H2O <=> Adenosine + L-Homocysteine (R00192, EC 3.13.2.1). Catalysed by adenosylhomocysteinase: P186_1347.
Step 4: L-Serine + L-Homocysteine => L-Cystathionine. Reaction R01290. No gene is listed for this step.

## Further reactions
- S-Adenosyl-L-methionine => S-Adenosylmethioninamine. S-Adenosyl-L-methionine + H+ <=> S-Adenosylmethioninamine + CO2 (R00178, EC 4.1.1.50). Catalysed by S-adenosylmethionine decarboxylase: P186_0075, P186_2756.
- S-Adenosylmethioninamine => 5'-Methylthioadenosine. S-Adenosylmethioninamine + Putrescine <=> 5'-Methylthioadenosine + Spermidine (R01920, EC 2.5.1.16). Catalysed by spermidine synthase: P186_2577.
- 5'-Methylthioadenosine => S-Methyl-5-thio-D-ribose 1-phosphate. 5'-Methylthioadenosine + Orthophosphate <=> Adenine + S-Methyl-5-thio-D-ribose 1-phosphate (R01402, EC 2.4.2.28). Catalysed by 5'-methylthioadenosine phosphorylase: P186_1279.
- S-Methyl-5-thio-D-ribose 1-phosphate <=> S-Methyl-5-thio-D-ribulose 1-phosphate (R04420, EC 5.3.1.23). Catalysed by methylthioribose-1-phosphate isomerase: P186_2236.
- O-Acetyl-L-homoserine => L-Homocysteine. O-Acetyl-L-homoserine + Thiosulfate + Thioredoxin + H+ <=> L-Homocysteine + Sulfite + Thioredoxin disulfide + Acetate (R02026). Catalysed by cystathionine gamma-synthase: P186_1184.
- O-Acetyl-L-homoserine => L-Cystathionine. O-Acetyl-L-homoserine + L-Cysteine <=> L-Cystathionine + Acetate (R03217, EC 2.5.1.48). Catalysed by cystathionine gamma-synthase: P186_1184.
- O-Succinyl-L-homoserine => 2-Oxobutanoate. O-Succinyl-L-homoserine + H2O <=> 2-Oxobutanoate + Succinate + Ammonia (R00999, EC 2.5.1.48). Catalysed by cystathionine gamma-synthase: P186_1184.
- 2-Oxobutanoate <=> (S)-2-Aminobutanoate. (S)-2-Aminobutanoate + 2-Oxoglutarate <=> 2-Oxobutanoate + L-Glutamate (R10991, EC 2.6.1.42). Catalysed by branched-chain amino acid aminotransferase: P186_1313.
- O-Succinyl-L-homoserine => L-Homocysteine. O-Succinyl-L-homoserine + Hydrogen sulfide <=> L-Homocysteine + Succinate (R01288, EC 2.5.1.48). Catalysed by cystathionine gamma-synthase: P186_1184.
- 3-Sulfino-L-alanine => 3-Sulfinylpyruvate. 3-Sulfino-L-alanine + 2-Oxoglutarate <=> 3-Sulfinylpyruvate + L-Glutamate (R02619, EC 2.6.1.1). Catalysed by aspartate aminotransferase: P186_0208, P186_0478.
- Mercaptopyruvate => Pyruvate. Mercaptopyruvate + Thioredoxin <=> Hydrogen sulfide + Pyruvate + Thioredoxin disulfide (R03105, EC 2.8.1.2). Catalysed by thiosulfate/3-mercaptopyruvate sulfurtransferase: P186_1875.
- L-Cysteine <=> Mercaptopyruvate. L-Cysteine + 2-Oxoglutarate <=> Mercaptopyruvate + Glutamate (R00896, EC 2.6.1.1). Catalysed by aspartate aminotransferase: P186_0208, P186_0478.
- L-Cysteate <=> 3-Sulfopyruvate. L-Cysteate + 2-Oxoglutarate <=> 3-Sulfopyruvate + L-Glutamate (R02433, EC 2.6.1.1). Catalysed by aspartate aminotransferase: P186_0208, P186_0478.
- 3-Phosphonooxypyruvate <=> 3-Phospho-D-glycerate. 3-Phospho-D-glycerate + NAD+ <=> 3-Phosphonooxypyruvate + NADH + H+ (R01513, EC 1.1.1.95). Catalysed by D-3-phosphoglycerate dehydrogenase / 2-oxoglutarate reductase: P186_1295.
- (2R)-3-Sulfolactate <=> 3-Sulfopyruvate. (2R)-3-Sulfolactate + NAD+ <=> 3-Sulfopyruvate + NADH + H+ (R07136, EC 1.1.1.37). Catalysed by malate dehydrogenase: P186_0500.

Name of this pathway: Cysteine and methionine metabolism - Pyrobaculum ferrireducens
KEGG pathway pyr00270
Class: Metabolism > Amino acid metabolism
